Drug metabolism - cytochrome P450 in Vibrio superstes
Subsystem of 198815.4 (emmamglass/ProbioticsAndWomensHealth), a genome-scale metabolic model of Vibrio superstes. It holds 4 reactions and 18 genes.
The model file names no subsystems; reactions are grouped by the subsystem or pathway that their identifiers have in BiGG, VMH, KEGG or MetaCyc, so a group may be only a fragment of its pathway.
Gene identifiers with a prefix, such as calh:IJ00_09070, appear to be sequence matches in KEGG and can belong to other species.

1. 4-Glutathionyl Cyclophosphamide Hydrolase, EC 2.5.1.18
   Aldophosphamide + GSH <=> 4-Glutathionyl cyclophosphamide + H2O  (cytosol)
   Genes: calh:IJ00_09070 or hsi:BOX17_13615 or vbr:A6E01_08710 or sjp:SJA_C1-19860 or vbr:A6E01_06395 or bxe:Bxe_B1268 or vbr:A6E01_04580 or mrm:A7982_02346

2. 2-phenyl-1,3-propanediol monocarbamate:NAD+ oxidoreductase, EC 1.1.1.1
   2-Phenyl-1,3-propanediol monocarbamate + NAD <=> 3-Carbamoyl-2-phenylpropionaldehyde + NADH + H+  (cytosol)
   Genes: bcb:BCB4264_A3507 or asol:BEN76_00420 or vbr:A6E01_09965 or aswu:HUW51_13725 or paa:Paes_1246 or ret:RHE_CH00460 or bpe:BP0777 or bxe:Bxe_C1266 or reh:H16_B1699 or ret:RHE_PF00203

3. 4-hydroxy-5-phenyltetrahydro-1,3-oxazin-2-one:NAD+ oxidoreductase, EC 1.1.1.1
   4-Hydroxy-5-phenyltetrahydro-1,3-oxazin-2-one + NAD => 5-Phenyl-1,3-oxazinane-2,4-dione + NADH + H+  (cytosol)
   Genes: bcb:BCB4264_A3507 or asol:BEN76_00420 or vbr:A6E01_09965 or aswu:HUW51_13725 or paa:Paes_1246 or ret:RHE_CH00460 or bpe:BP0777 or bxe:Bxe_C1266 or reh:H16_B1699 or ret:RHE_PF00203

4. alcophosphamide:NAD+ oxidoreductase, EC 1.1.1.1
   NADH + H+ + Aldophosphamide <=> Alcophosphamide + NAD  (cytosol)
   Genes: bcb:BCB4264_A3507 or asol:BEN76_00420 or vbr:A6E01_09965 or aswu:HUW51_13725 or paa:Paes_1246 or ret:RHE_CH00460 or bpe:BP0777 or bxe:Bxe_C1266 or reh:H16_B1699 or ret:RHE_PF00203